Riboflavin metabolism - Brachyspira hyodysenteriae ATCC 27164
KEGG pathway bhd00740
Organism: Brachyspira hyodysenteriae ATCC 27164 (Prokaryotes > Bacteria > Spirochaetota > Brachyspira)
The steps and any description are KEGG's general ones. This genome's genes are matched to them by orthology.
Class: Metabolism > Metabolism of cofactors and vitamins

## Riboflavin biosynthesis, plants and bacteria, GTP => riboflavin/FMN/FAD (module M00125, partly present)
1. GTP => 2,5-Diamino-6-(5-phospho-D-ribosylamino)pyrimidin-4(3H)-one. GTP + 4 H2O <=> Formate + 2,5-Diamino-6-(5-phospho-D-ribosylamino)pyrimidin-4(3H)-one + 2 Orthophosphate (R00425, EC 3.5.4.25). Catalysed by 3,4-dihydroxy 2-butanone 4-phosphate synthase / GTP cyclohydrolase II: BHYOB78_06000.
2. 2,5-Diamino-6-(5-phospho-D-ribosylamino)pyrimidin-4(3H)-one => 5-Amino-6-(5'-phosphoribosylamino)uracil. 2,5-Diamino-6-(5-phospho-D-ribosylamino)pyrimidin-4(3H)-one + H2O <=> 5-Amino-6-(5'-phosphoribosylamino)uracil + Ammonia (R03459, EC 3.5.4.26). Catalysed by diaminohydroxyphosphoribosylaminopyrimidine deaminase / 5-amino-6-(5-phosphoribosylamino)uracil reductase: BHYOB78_06010.
3. 5-Amino-6-(5'-phosphoribosylamino)uracil => 5-Amino-6-(5'-phospho-D-ribitylamino)uracil. 5-Amino-6-(5'-phospho-D-ribitylamino)uracil + NADP+ <=> 5-Amino-6-(5'-phosphoribosylamino)uracil + NADPH + H+ (R03458, EC 1.1.1.193). Catalysed by diaminohydroxyphosphoribosylaminopyrimidine deaminase / 5-amino-6-(5-phosphoribosylamino)uracil reductase: BHYOB78_06010.
4. 5-Amino-6-(5'-phospho-D-ribitylamino)uracil => 5-Amino-6-(1-D-ribitylamino)uracil. Reaction R07280. No gene is listed for this step.
5. New starting compound: D-Ribulose 5-phosphate => L-3,4-Dihydroxybutan-2-one 4-phosphate. D-Ribulose 5-phosphate <=> L-3,4-Dihydroxybutan-2-one 4-phosphate + Formate (R07281, EC 4.1.99.12). Catalysed by 3,4-dihydroxy 2-butanone 4-phosphate synthase / GTP cyclohydrolase II: BHYOB78_06000.
6. 5-Amino-6-(1-D-ribitylamino)uracil + L-3,4-Dihydroxybutan-2-one 4-phosphate => 6,7-Dimethyl-8-(D-ribityl)lumazine. 5-Amino-6-(1-D-ribitylamino)uracil + L-3,4-Dihydroxybutan-2-one 4-phosphate <=> 6,7-Dimethyl-8-(D-ribityl)lumazine + 2 H2O + Orthophosphate (R04457, EC 2.5.1.78). Catalysed by 6,7-dimethyl-8-ribityllumazine synthase: BHYOB78_05990.
7. 6,7-Dimethyl-8-(D-ribityl)lumazine => Riboflavin. 2 6,7-Dimethyl-8-(D-ribityl)lumazine <=> Riboflavin + 5-Amino-6-(1-D-ribitylamino)uracil (R00066, EC 2.5.1.9). Catalysed by riboflavin synthase: BHYOB78_06005.
8. Riboflavin => FMN. ATP + Riboflavin <=> ADP + FMN (R00549, EC 2.7.1.26). Catalysed by riboflavin kinase / FMN adenylyltransferase: BHYOB78_10585.
9. FMN => FAD. ATP + FMN <=> Diphosphate + FAD (R00161, EC 2.7.7.2). Catalysed by riboflavin kinase / FMN adenylyltransferase: BHYOB78_10585.

## Further reactions
* Prenol => Dimethylallyl phosphate. Prenol + ATP <=> Dimethylallyl phosphate + ADP (R12897, EC 2.7.1.-). Catalysed by hydroxyethylthiazole kinase: BHYOB78_02335.
